RIOK1: predicted functional interactions
Reactome functional interaction network. Organism: Homo sapiens.

- RIOK1 has a predicted functional interaction (classifier score) with AATF (0.95), BRIX1 (0.92), C1QBP (0.91), DCAF13 (0.89), DDX3X (0.89), DDX56 (0.93), DIMT1 (0.93), DKC1 (0.91), EXOSC10 (0.89), FTSJ3 (0.95), GAR1 (0.92), GNL2 (0.88), GRWD1 (0.90), GTPBP4 (0.91), HEATR1 (0.91), KRR1 (0.89), LSM6 (0.89), NOM1 (0.89), PES1 (0.91), RCL1 (0.88), RPL7A (0.89), RPLP0 (0.89), RRP12 (0.91), SDAD1 (0.94), SURF6 (0.90), TRMT112 (0.94), URB2 (0.89), XPO1 (0.90).